Carbohydrate-active enzymes of one genome, by CAZy family (locus or protein name [GenBank protein]).
Glycoside Hydrolases (GH) in 3 proteins; GlycosylTransferases (GT) in 8 proteins; Carbohydrate Esterases (CE) in 1 proteins

GH18
  NCTC13077_00715 (YdhD) [VEJ33976.1]
GH23
  NCTC13077_00075 (IaP) [VEJ33121.1]
GH73
  NCTC13077_01640 (LytG) [VEJ35583.1]
GT4
  NCTC13077_01035 (CotsA) [VEJ34441.1]
GT26
  NCTC13077_00123 (TagA) [VEJ33217.1]
GT28
  NCTC13077_00748 (MurG) [VEJ34009.1]
GT51
  NCTC13077_01186 (MrcA) [VEJ34688.1]
  NCTC13077_00498 (PbpD) [VEJ33768.1]
GT119
  NCTC13077_00747 (Ftsw_1) [VEJ34008.1]
  NCTC13077_00826 (Ftsw_2) [VEJ34086.1]
GT121
  NCTC13077_01032 [VEJ34435.1]
CE4
  NCTC13077_00482 [VEJ33753.1]

This is Peptoniphilus harei NCTC13077.